EMBL GEMs Lactobacillus kullabergensis Biut2: Methionine Metabolism
Organism: Lactobacillus kullabergensis Biut2
10 reactions and 4 genes.
The model file names no subsystems; reactions are grouped by the subsystem or pathway that their identifiers have in BiGG, VMH, KEGG or MetaCyc, so a group may be only a fragment of its pathway.

1. S-adenosylhomocysteine nucleosidase (AHCYSNS), EC 3.2.2.9
   S-Adenosyl-L-homocysteine + H2O -> Adenine + S-Ribosyl-L-homocysteine  (cytosol)
   Genes: WP_045928006.1

2. Cystathionine b-lyase (CYSTL), EC 4.4.1.8
   L-Cystathionine + H2O -> L-Homocysteine + Ammonium + Pyruvate  (cytosol)
   Genes: WP_045928808.1

3. Cystathionine beta synthase (CYSTS), EC 4.2.1.22
   L-Homocysteine + L-Serine -> L-Cystathionine + H2O  (cytosol)

4. Methionine synthase (METS), EC 2.1.1.13
   5-Methyltetrahydrofolate + L-Homocysteine -> H+ + L-Methionine + 5,6,7,8-Tetrahydrofolate  (cytosol)

5. Methionine adenosyltransferase (METAT), EC 2.5.1.6
   ATP + H2O + L-Methionine -> S-Adenosyl-L-methionine + Phosphate + Diphosphate  (cytosol)
   Genes: WP_045928362.1

6. Cytosine 5 methyltransferase (CYTOM), EC 2.1.1.37
   S-Adenosyl-L-methionine + Cytosine <-> S-Adenosyl-L-homocysteine + H+ + 5-Methylcytosine  (cytosol)

7. Methionine oxidation (spontaneous) (METOX1s)
   Hydrogen peroxide + L-Methionine -> H2O + L-Methionine Sulfoxide  (cytosol)
   Genes: none (spontaneous)

8. L-methionine-S-oxide reductase (METSOXR1), EC 1.8.4.14
   L-Methionine Sulfoxide + Reduced thioredoxin -> H2O + L-Methionine + Oxidized thioredoxin  (cytosol)
   Genes: WP_045928126.1

9. Methionine oxidation 2 (spontaneous) (METOX2s)
   Hydrogen peroxide + L-Methionine -> H2O + L-methionine-R-sulfoxide  (cytosol)
   Genes: none (spontaneous)

10. L-methionine-R-sulfoxide reductase (METSOXR2), EC 1.8.4.14
   L-methionine-R-sulfoxide + Reduced thioredoxin -> H2O + L-Methionine + Oxidized thioredoxin  (cytosol)
   Genes: WP_045928126.1